Organism: Desulfohalobium retbaense DSM 5692. Proteins placed by automatic annotation (unreviewed entries).

Sub-pathway: UMP from uracil
Step 1 of 1: uracil phosphoribosyltransferase (EC 2.4.2.9). Genes: upp (Dret_0997, C8X1I8)
  UMP + diphosphate = 5-phospho-alpha-D-ribose 1-diphosphate + uracil [RHEA:13017]

Pathway: UMP biosynthesis via salvage pathway (pyrimidine metabolism) in Desulfohalobium retbaense DSM 5692.
